Fatty acid reduction for biolumincescence in Solimonas terrae

Class: Lipid metabolism. Proteins placed by automatic annotation (unreviewed entries).

Member: long-chain-fatty-acyl-CoA reductase (EC 1.2.1.50). Genes: G7Y85_04390 (A0A6M2BMV9)
  a long-chain fatty aldehyde + NADP(+) + CoA = a long-chain fatty acyl-CoA + NADPH + H(+) [RHEA:15437]
